One subsystem of EMBL GEMs Thermotoga caldifontis AZM44c09, a genome-scale metabolic model of Thermotoga caldifontis AZM44c09: 4 reactions and 4 genes.
The model file names no subsystems; reactions are grouped by the subsystem or pathway that their identifiers have in BiGG, VMH, KEGG or MetaCyc, so a group may be only a fragment of its pathway.

1. Hydroxyacylglutathione hydrolase, EC 3.1.2.6
   H2O + (R)-S-Lactoylglutathione → Reduced glutathione + H+ + D-Lactate  (cytosol)
   Genes: WP_052463613.1

2. Lacaldehyde reductase (R-propane-1,2-diol forming), EC 1.1.1.77
   H+ + D-Lactaldehyde + NADH ⇌ (R)-Propane-1,2-diol + NAD+  (cytosol)

3. Methylglyoxal synthase, EC 4.2.3.3
   Dihydroxyacetone phosphate → Methylglyoxal + Phosphate  (cytosol)
   Genes: WP_041076215.1 (can also be spontaneous)

4. Aldose reductase (methylglyoxal), EC 1.1.1.-
   H+ + Methylglyoxal + NADPH → Acetol + NADP+  (cytosol)
   Genes: WP_041077940.1 or WP_041078586.1

Subsystem: Methylglyoxal Metabolism